Glyoxylate and dicarboxylate metabolism - Novilysobacter luteus
KEGG pathway llz00630
Organism: Novilysobacter luteus (Prokaryotes > Bacteria > other Gammaproteobacteria > Novilysobacter)
Genes are placed on KEGG's reference pathway by orthology. The organism may not use every step.
Class: Metabolism > Carbohydrate metabolism

Glyoxylate cycle (module M00012, complete in this genome)
Step 1: Acetyl-CoA + Oxaloacetate <=> Citrate. Citrate + CoA <=> Acetyl-CoA + H2O + Oxaloacetate (R00351, EC 2.3.3.1, 2.3.3.5). Catalysed by citrate synthase: gltA (LYB30171_00600); 2-methylcitrate synthase: prpC_2 (LYB30171_02035).
Step 2: Citrate <=> cis-Aconitate. Citrate <=> cis-Aconitate + H2O (R01325, EC 4.2.1.3). Catalysed by aconitate hydratase: acn (LYB30171_01410).
Step 3: cis-Aconitate <=> Isocitrate. Isocitrate <=> cis-Aconitate + H2O (R01900, EC 4.2.1.3). Catalysed by aconitate hydratase: acn.
Step 4: Isocitrate => Glyoxylate. Isocitrate <=> Succinate + Glyoxylate (R00479, EC 4.1.3.1). Catalysed by isocitrate/methylisocitrate lyase: aceA (LYB30171_02492).
Step 5: Acetyl-CoA + Glyoxylate <=> (S)-Malate. (S)-Malate + CoA <=> Acetyl-CoA + H2O + Glyoxylate (R00472, EC 2.3.3.9). Catalysed by malate synthase: aceB (LYB30171_02493).
Step 6: (S)-Malate <=> Oxaloacetate. (S)-Malate + NAD+ <=> Oxaloacetate + NADH + H+ (R00342, EC 1.1.1.37). Catalysed by malate dehydrogenase: mdh (LYB30171_02037).

Further reactions
  Acetyl-CoA => Acetoacetyl-CoA. 2 Acetyl-CoA <=> CoA + Acetoacetyl-CoA (R00238, EC 2.3.1.9). Catalysed by acetyl-CoA C-acetyltransferase: thlA (LYB30171_01090), fadI (LYB30171_02559).
  Acetoacetyl-CoA => (R)-3-Hydroxybutanoyl-CoA. (R)-3-Hydroxybutanoyl-CoA + NADP+ <=> Acetoacetyl-CoA + NADPH + H+ (R01977, EC 1.1.1.36). Catalysed by acetoacetyl-CoA reductase: phaB (LYB30171_01034).
  Hydrogen peroxide => Oxygen. 2 Hydrogen peroxide <=> Oxygen + 2 H2O (R00009, EC 1.11.1.6). Catalysed by catalase: srpA (LYB30171_00175), katA (LYB30171_00933), katE (LYB30171_01210).
  Acetate => Acetyl-CoA. ATP + Acetate + CoA <=> AMP + Diphosphate + Acetyl-CoA (R00235, EC 6.2.1.1). Catalysed by acetyl-CoA synthetase: acsA (LYB30171_02512).

Compounds on the reference map, across all species
Oxygen; CO2; Ammonia; Pyruvate; Acetyl-CoA; L-Glutamate; 2-Oxoglutarate; Hydrogen peroxide; Acetate; Oxaloacetate; Glycine; Succinate; Glyoxylate; Formate; L-Glutamine; L-Serine; Succinyl-CoA; Propanoyl-CoA; Glycerone phosphate; Butanoyl-CoA; (S)-Malate; Citrate; Glycolate; Hydroxypyruvate; 3-Phospho-D-glycerate; Oxalate; D-Glycerate; Glycolaldehyde; Isocitrate; Oxalyl-CoA; Acetoacetyl-CoA; cis-Aconitate; meso-Tartaric acid; 2-Phospho-D-glycerate; (S)-Methylmalonyl-CoA; Formyl-CoA; Crotonoyl-CoA; Pentanoyl-CoA; (R,R)-Tartaric acid; Dihydroxyfumarate; 2-Phosphoglycolate; 4-Hydroxy-2-oxoglutarate; 2-Hydroxy-3-oxopropanoate; D-Ribulose 1,5-bisphosphate; (R)-Methylmalonyl-CoA; Ethylene glycol; Mesaconate; 3-Ethylmalate; 3-Oxalomalate; 3-Propylmalate; Formyl phosphate; 2-Hydroxy-3-oxoadipate; 2-Hydroxy-3-oxosuccinate; trans-2,3-Epoxysuccinate; (R)-3-Hydroxybutanoyl-CoA; L-threo-3-Methylaspartate; L-Malyl-CoA; L-erythro-3-Methylmalyl-CoA; 2-Methylfumaryl-CoA; N-Formylderivatives; (2S)-Ethylmalonyl-CoA; (2S)-Methylsuccinyl-CoA; (2R)-Ethylmalonyl-CoA; D-Ribulose 1-phosphate

Modules complete in this genome
  Glyoxylate cycle (M00012)
  Glycine cleavage system (M00621)

Related pathways
  Glycolysis / Gluconeogenesis; Citrate cycle (TCA cycle); Pentose phosphate pathway; Ascorbate and aldarate metabolism; Fatty acid degradation; Purine metabolism; Alanine, aspartate and glutamate metabolism; Glycine, serine and threonine metabolism; Pyruvate metabolism; Carbon fixation by Calvin cycle; Vitamin B6 metabolism; Nitrogen metabolism
